Photosynthesis > photophosphorylation > chlororespiration > NADH dehydrogenase-like (NDH) complex > lumen subcomplex L > component PnsL2/PQL1
Chenopodium quinoa, MapMan bin assignment (MapMan store resource 546)

Identifier: 1.1.8.1.4.2
Parent bin: Photosynthesis > photophosphorylation > chlororespiration > NADH dehydrogenase-like (NDH) complex > lumen subcomplex L

Genes assigned to this bin (1):
- aur62005819-ra
